Organism: Mus musculus (translated from human by orthology)
Evidence: text mining, prediction, high-throughput screens or automatic expansion of pathway diagrams; not curated as such by hand

Text-mined or predicted regulation:
1. Transcription factors without a cited paper, each regulates transcription of [this gene product]: Cebpa, Ctcf, E2f4, Ets1, Foxp1, Stat1, Tfap2c, Znf263 [PAZAR, DoRothEA confidence D]

Target: Mkrn2
Identifier: Q9ERV1
Protein name: E3 ubiquitin-protein ligase makorin-2